KBase model GCF_000470655.1: Lipopolysaccharide Biosynthesis / Recycling
Organism: Halorhabdus tiamatea SARL4B
10 reactions.
The model file names no subsystems; reactions are grouped by the subsystem or pathway that their identifiers have in BiGG, VMH, KEGG or MetaCyc, so a group may be only a fragment of its pathway.

- ATP + heptosyl-heptosyl-kdo2-lipidA → ADP + 4 H+ + phospho-heptosyl-heptosyl-kdo2-lipidA in the cytosol. LPS heptose kinase I (LPS core synthesis), no gene assigned.
- ADP-L-glycero-D-manno-heptose + phospho-heptosyl-heptosyl-kdo2-lipidA → ADP + heptosyl-phospho-heptosyl-heptosyl-kdo2-lipidA in the cytosol. heptosyltransferase III (LPS core synthesis), no gene assigned.
- ATP + heptosyl-phospho-heptosyl-heptosyl-kdo2-lipidA → ADP + H+ + phospho-heptosyl-phospho-heptosyl-heptosyl-kdo2-lipidA in the cytosol. LPS heptose kinase II (LPS core synthesis), no gene assigned.
- CMP-KDO + phospho-heptosyl-phospho-heptosyl-heptosyl-kdo2-lipidA → CMP + H+ + kdo-phospho-heptosyl-phospho-heptosyl-heptosyl-kdo2-lipidA in the cytosol. 3-deoxy-D-manno-octulosonic acid transferase III (LPS core biosynthesis), no gene assigned.
- 4 H+ + dTDP-rhamnose + kdo-phospho-heptosyl-phospho-heptosyl-heptosyl-kdo2-lipidA → dTDP + inner core oligosaccharide lipid A in the cytosol. rhamnosyltransferase I (LPS core biosynthesis), no gene assigned.
- UDP-glucose + inner core oligosaccharide lipid A → UDP + 4 H+ + glucosyl-inner core oligosaccharide lipid A in the cytosol. glucosyltransferase I (LPS core synthesis), no gene assigned.
- UDP-glucose + glucosyl-inner core oligosaccharide lipid A → UDP + galactosyl-glucosyl-inner core oligosaccharide lipid A in the cytosol. galactosyltransferase I (LPS core synthesis), no gene assigned.
- UDP-glucose + galactosyl-glucosyl-inner core oligosaccharide lipid A → UDP + glucosyl-galactosyl-glucosyl-inner core oligosaccharide lipid A in the cytosol. glucosyltransferase II (LPS core synthesis), no gene assigned.
- UDP-glucose + glucosyl-galactosyl-glucosyl-inner core oligosaccharide lipid A → UDP + glucosyl-glucosyl-galactosyl-glucosyl-inner core oligosaccharide lipid A in the cytosol. glucosyltransferase III (LPS core synthesis), no gene assigned.
- ADP-L-glycero-D-manno-heptose + glucosyl-glucosyl-galactosyl-glucosyl-inner core oligosaccharide lipid A → ADP + core oligosaccharide lipid A in the cytosol. heptosyltransferase IV (LPS core synthesis), no gene assigned.